# RNA processing > pre-mRNA splicing > spliceosome assembly and disassembly > assembly factor (GEMIN2)

Organism: Lolium perenne
Source: MapMan bin assignment (PLAZA 5.0)

Genes assigned to this bin (1):
- V3.Lp_chr6_0G19910

Identifier: 16.2.7.2
Parent bin: RNA processing > pre-mRNA splicing > spliceosome assembly and disassembly
